Lipoprotein biosynthesis (diacylglyceryl transfer) in Mixta gaviniae

Class: Protein modification. Proteins placed by automatic annotation (unreviewed entries).

Member: phosphatidylglycerol--prolipoprotein diacylglyceryl transferase (EC 2.5.1.145). Genes: lgt (C2E15_17040, A0A2L0IJC0)
  L-cysteinyl-[prolipoprotein] + a 1,2-diacyl-sn-glycero-3-phospho-(1'-sn-glycerol) = an S-1,2-diacyl-sn-glyceryl-L-cysteinyl-[prolipoprotein] + sn-glycerol 1-phosphate + H(+) [RHEA:56712]
